2'-deoxymugineic acid phytosiderophore biosynthesis

Organism: Thellungiella parvula
Source: TparvulaCyc enzyme list, placed on PMN pathways by enzyme name (computationally predicted pathway/genome database)

Identifier: PWY-5912
Synonyms: DMA biosynthesis; Fe acquisition; iron acquisition; strategy II Fe-acquisition
Pathway class: Siderophore and Metallophore Biosynthesis
Linked pathways: 2'-deoxymugineate -> iron reduction and absorption -> Fe(III)-phytosiderophore transport -> hydroxylated mugineic acid phytosiderophore biosynthesis
Expected taxonomic range: Poaceae
Expected taxonomic range: Poaceae
References: PMID 16926158, 18034312, 15781441, 17951455, 11346963

Summary (from the reference record of this pathway):
Higher plants display different mechanisms of iron absorption the dicots and non-grass monocots extrude both protons and reducing substances from the roots and increase ferric reductases activity in the root plasma membrane in response to Fe deficiency referred to as Strategy I or iron reduction and absorption. The graminaceous monocots or Strategy II plants solubilize Fe by secreting phytosiderophores or mugineate's as seen in Fe(III)-phytosiderophore transport. The uptake is said to be facilitated by a putative transporter for the phytosiderophore-ferric Fe(III)-PS complex without a reduction process. The secreted mugineate's solubilize Fe3+ in the rhizosphere and is reabsorbed as Fe(III)-MA complex into the root plasma membrane [PMID 15781441]. Among the grasses rice is the least efficient in Fe uptake and is prone to Fe deficiency. A mutant isolated with a defective nicotianamine transferase 1 NAAT enzyme exhibited higher Fe accumulation, it is shown that the interruption of MA biosynthesis increases the plant's potential to trigger latent Fe-accumulation systems in rice [PMID 17951455]. NAS and NAATactivities have to increase for a corresponding increase in the secretion of MA's in Fe-deficient plants. Metabolic engineering of these enzymes in Fe-deficient crops is a desired goal in agricultural biotechnology. Hordeum vulgare is resistant to Fe deficiency and most of the genes and corresponding enzymes of mugineate biosynthetic pathway have been isolated and characterized [PMID 11346963]. All these enzymes are expressed in roots of Fe-deficient plants.

Reactions in order:
1. ATP + L-methionine + H2O => S-adenosyl-L-methionine + phosphate + diphosphate (EC 2.5.1.6; S-ADENMETSYN-RXN)
   enzyme: methionine adenosyltransferase, encoded by TP3G15570, TP4G19160, TP4G29070, TP6G01690
2. S-adenosyl-L-methionine => 3 H+ + L-nicotianamine + 3 S-methyl-5'-thioadenosine (EC 2.5.1.43; 2.5.1.43-RXN)
   enzyme: nicotianamine synthase, encoded by TP6G37850, TP1G07850, TP7G24430, TP2G06380, TP6G17910
3. L-nicotianamine + 2-oxoglutarate <=> L-glutamate + 3''-deamino-3''-oxonicotianamine (EC 2.6.1.80; 2.6.1.80-RXN)
   no enzyme is linked to this step in the database
4. 3''-deamino-3''-oxonicotianamine + NAD(P)H + H+ => 2'-deoxymugineate + NAD(P)+ (EC 1.1.1.285; 1.1.1.285-RXN)
   no enzyme is linked to this step in the database

Genes (9): TP3G15570, TP4G19160, TP4G29070, TP6G01690, TP6G37850, TP1G07850, TP7G24430, TP2G06380, TP6G17910
